Other glycan degradation - Streptomyces griseoviridis
KEGG pathway sgd00511
Organism: Streptomyces griseoviridis (Prokaryotes > Bacteria > Actinomycetota > Streptomyces)
Derived from the reference map by orthology, which does not show that the pathway is active here.
Class: Metabolism > Glycan biosynthesis and metabolism

Genes:
ELQ87_26735: exo-alpha-sialidase [K01186; EC 3.2.1.18]
ELQ87_01485: DUF4981 domain-containing protein [K01190; EC 3.2.1.23]
ELQ87_02910: DUF4982 domain-containing protein [K01190; EC 3.2.1.23]
ELQ87_05835: DUF4981 domain-containing protein [K01190; EC 3.2.1.23]
ELQ87_08440: DUF4981 domain-containing protein [K01190; EC 3.2.1.23]
ELQ87_15090: beta-N-acetylglucosaminidase [K12373; EC 3.2.1.52]
ELQ87_23810: beta-N-acetylhexosaminidase [K12373; EC 3.2.1.52]
ELQ87_24635: beta-N-acetylhexosaminidase [K12373; EC 3.2.1.52]
ELQ87_04320: alpha-mannosidase [K01191; EC 3.2.1.24]
ELQ87_05800: alpha-mannosidase [K01191; EC 3.2.1.24]
ELQ87_09085: glycoside hydrolase family 2 protein [K01192; EC 3.2.1.25]
ELQ87_34385: alpha-L-fucosidase [K01206; EC 3.2.1.51]
ELQ87_11240: hypothetical protein [K15923; EC 3.2.1.51]
ELQ87_11945: glucosylceramidase [K01201; EC 3.2.1.45]
